(R)-pantothenate biosynthesis in Azonexus fungiphilus

Class: Cofactor biosynthesis. Proteins placed by automatic annotation (unreviewed entries).

Sub-pathway: (R)-pantoate from 3-methyl-2-oxobutanoate
Step 1 of 2: 3-methyl-2-oxobutanoate hydroxymethyltransferase (EC 2.1.2.11). Genes: panB (DFR40_0536, A0A495WKP9)
  (6R)-5,10-methylene-5,6,7,8-tetrahydrofolate + 3-methyl-2-oxobutanoate + H2O = 2-dehydropantoate + (6S)-5,6,7,8-tetrahydrofolate [RHEA:11824]
Step 2 of 2: 2-dehydropantoate 2-reductase (EC 1.1.1.169). Genes: DFR40_2491 (A0A495VRI1)
  (R)-pantoate + NADP(+) = 2-dehydropantoate + NADPH + H(+) [RHEA:16233]

Sub-pathway: beta-alanine from L-aspartate
Step 1 of 1: aspartate 1-decarboxylase (EC 4.1.1.11). Genes: panD (DFR40_0534, A0A495WQ08)
  L-aspartate + H(+) = beta-alanine + CO2 [RHEA:19497]

Sub-pathway: (R)-pantothenate from (R)-pantoate and beta-alanine
Step 1 of 1: pantoate--beta-alanine ligase (AMP-forming) (EC 6.3.2.1). Genes: panC (DFR40_0535, A0A495WKI9)
  (R)-pantoate + beta-alanine + ATP = (R)-pantothenate + AMP + diphosphate + H(+) [RHEA:10912]
